Carbohydrate metabolism > sucrose metabolism > biosynthesis > cytosolic fructose-bisphosphate aldolase
Eragrostis curvula, MapMan bin assignment (PLAZA 5.0)

Identifier: 3.1.2.2
Parent bin: Carbohydrate metabolism > sucrose metabolism > biosynthesis

Genes assigned to this bin (5):
EJB05_02511, EJB05_18043, EJB05_27831, EJB05_41510, EJB05_46215
